AGORA2 Enterococcus faecalis ERR2221341: Nucleotide interconversion
Organism: Enterococcus faecalis ERR2221341
61 reactions and 30 genes.

- 2,3-cyclic UMP(1-) + Water -> 3-UMP(2-) + proton in the cytosol. 2,3-Cyclic UMP 3-nucleotidohydrolase (EC 3.1.4.16), encoded by ERR2221341.contigs.RAST.CDS.1120 or ERR2221341.contigs.RAST.CDS.800.
- 2,3-Cyclic CMP + Water -> 3-cmp + proton in the cytosol. 2,3-Cyclic CMP 3-nucleotidohydrolase (EC 3.1.4.16), encoded by ERR2221341.contigs.RAST.CDS.800 or ERR2221341.contigs.RAST.CDS.1120.
- 2,3-Cyclic AMP + Water -> 3-AMP(2-) + proton in the cytosol. 2,3-Cyclic AMP 3-nucleotidohydrolase (EC 3.1.4.16), encoded by ERR2221341.contigs.RAST.CDS.800 or ERR2221341.contigs.RAST.CDS.1120.
- 2,3-Cyclic GMP + Water -> 3-GMP + proton in the cytosol. 2,3-Cyclic GMP 3-nucleotidohydrolase (EC 3.1.4.16), encoded by ERR2221341.contigs.RAST.CDS.1120 or ERR2221341.contigs.RAST.CDS.800.
- AMP + ATP <-> 2 ADP in the cytosol. Adenylate Kinase (EC 2.7.4.3), encoded by ERR2221341.contigs.RAST.CDS.1011.
- AMP + triphosphate(5-) <-> ADP + Diphosphate in the cytosol. adenylate kinase (Inorganic triphosphate) (EC 2.7.4.3), encoded by ERR2221341.contigs.RAST.CDS.1011.
- ATP -> 3,5-cyclic AMP(1-) + Diphosphate in the cytosol. Adenylate Cyclase (EC 4.6.1.1), encoded by ERR2221341.contigs.RAST.CDS.1422 or ERR2221341.contigs.RAST.CDS.1422.
- ADPribose + Water -> AMP + 2 proton + alpha-D-Ribose 5-phosphate in the cytosol. ADPribose Diphosphatase (EC 3.6.1.13), encoded by ERR2221341.contigs.RAST.CDS.1399.
- Water + adenosine 3,5-bismonophosphate(4-) -> AMP + hydrogenphosphate in the cytosol. 3, 5-Bisphosphate Nucleotidase (EC 3.1.3.7, 3.1.3.97), no gene assigned.
- ATP + Cytidine -> ADP + CMP + proton in the cytosol. ATPcytidine 5-Phosphotransferase (EC 2.7.1.213, 2.7.1.48), encoded by ERR2221341.contigs.RAST.CDS.322.
- Cytidine + GTP -> CMP + GDP + proton in the cytosol. cytidine kinase (GTP) (EC 2.7.1.213, 2.7.1.48), encoded by ERR2221341.contigs.RAST.CDS.322.
- ATP + CMP <-> ADP + CDP in the cytosol. Cytidylate Kinase (CMP) (EC 2.7.4.14, 2.7.4.25), encoded by ERR2221341.contigs.RAST.CDS.2124.
- ATP + CDP <-> ADP + CTP in the cytosol. Nucleoside-Diphosphate Kinase (ATP:CDP) (EC 2.7.4.6), encoded by ERR2221341.contigs.RAST.CDS.89.
- CTP + Reduced thioredoxin -> dCTP + Water + Oxidized thioredoxin in the cytosol. ribonucleoside-triphosphate reductase (CTP) (EC 1.17.4.2), encoded by ERR2221341.contigs.RAST.CDS.188.
- ATP + dCDP <-> ADP + dCTP in the cytosol. Nucleoside-Diphosphate Kinase (ATP:dCDP) (EC 2.7.4.6), encoded by ERR2221341.contigs.RAST.CDS.89.
- CDP + Reduced thioredoxin -> dCDP + Water + Oxidized thioredoxin in the cytosol. Ribonucleoside-Diphosphate Reductase (CDP) (EC 1.17.4.1), encoded by ERR2221341.contigs.RAST.CDS.1286 and (ERR2221341.contigs.RAST.CDS.1287 or ERR2221341.contigs.RAST.CDS.2067) and ERR2221341.contigs.RAST.CDS.1285.
- ATP + dCMP <-> ADP + dCDP in the cytosol. Cytidylate Kinase (dCMP) (EC 2.7.4.13, 2.7.4.14, 2.7.4.25), encoded by ERR2221341.contigs.RAST.CDS.2124.
- ATP + Deoxyuridine -> ADP + dUMP + proton in the cytosol. Deoxyuridine Kinase (ATP:Deoxyuridine) (EC 2.7.1.145, 2.7.1.21), encoded by ERR2221341.contigs.RAST.CDS.1526.
- dUMP + 5,10-Methylenetetrahydrofolate -> 7,8-Dihydrofolate + dTMP in the cytosol. Thymidylate Synthase (EC 2.1.1.45), encoded by ERR2221341.contigs.RAST.CDS.2152.
- ATP + dTMP -> ADP + dTDP in the cytosol. DTMP Kinase (EC 2.7.4.12, 2.7.4.13, 2.7.4.9), encoded by ERR2221341.contigs.RAST.CDS.178.
- ATP + dTDP <-> ADP + dTTP in the cytosol. Nucleoside-Diphosphate Kinase (ATP:dTDP) (EC 2.7.4.6), encoded by ERR2221341.contigs.RAST.CDS.89.
- Deoxyuridine + hydrogenphosphate <-> 2-Deoxy-D-ribose 1-phosphate + uracil in the cytosol. Deoxyuridine Phosphorylase (EC 2.4.2.1, 2.4.2.2, 2.4.2.3, 2.4.2.4), encoded by (ERR2221341.contigs.RAST.CDS.1049 or ERR2221341.contigs.RAST.CDS.1048) or ERR2221341.contigs.RAST.CDS.1059.
- ATP + GMP <-> ADP + GDP in the cytosol. Guanylate Kinase (GMP:ATP) (EC 2.7.4.8), encoded by ERR2221341.contigs.RAST.CDS.1489 or ERR2221341.contigs.RAST.CDS.917.
- GMP + 2 proton + Nicotinamide adenine dinucleotide phosphate - reduced -> IMP + Nicotinamide adenine dinucleotide phosphate + Ammonium in the cytosol. GMP Reductase (EC 1.7.1.7), encoded by ERR2221341.contigs.RAST.CDS.1611.
- L-aspartate + GTP + IMP -> N6-(1,2-Dicarboxyethyl)-AMP + GDP + 2 proton + hydrogenphosphate in the cytosol. Adenylosuccinate Synthase (EC 6.3.4.4), encoded by ERR2221341.contigs.RAST.CDS.1162.
- Water + IMP + Nicotinamide adenine dinucleotide -> proton + Nicotinamide adenine dinucleotide - reduced + Xanthosine 5-phosphate in the cytosol. IMP Dehydrogenase (EC 1.1.1.205), encoded by ERR2221341.contigs.RAST.CDS.1215.
- Water + Xanthosine 5-phosphate -> hydrogenphosphate + xanthosine in the cytosol. 5-Nucleotidase (XMP) (EC 3.1.3.5), encoded by ERR2221341.contigs.RAST.CDS.1120.
- hydrogenphosphate + xanthosine <-> alpha-D-Ribose 1-phosphate + Xanthine in the cytosol. Purine-Nucleoside Phosphorylase (Xanthosine) (EC 2.4.2.-, 2.4.2.1), encoded by ERR2221341.contigs.RAST.CDS.1048 or ERR2221341.contigs.RAST.CDS.1049.
- Adenosine + hydrogenphosphate <-> Adenine + alpha-D-Ribose 1-phosphate in the cytosol. Purine-Nucleoside Phosphorylase (Adenosine) (EC 2.4.2.1), encoded by ERR2221341.contigs.RAST.CDS.1049 or ERR2221341.contigs.RAST.CDS.1048.
- Adenine + Water + proton -> Hypoxanthine + Ammonium in the cytosol. adenine deaminase (EC 3.5.4.2), encoded by ERR2221341.contigs.RAST.CDS.1873.
- Water + Hypoxanthine + Nicotinamide adenine dinucleotide -> proton + Nicotinamide adenine dinucleotide - reduced + Xanthine in the cytosol. hypoxanthine dehydrogenase (EC 1.17.1.4), encoded by ERR2221341.contigs.RAST.CDS.1512 or ERR2221341.contigs.RAST.CDS.1512.
- Water + xanthosine -> D-ribose + Xanthine in the cytosol. Xanthosine hydrolase (EC 3.2.2.8), encoded by ERR2221341.contigs.RAST.CDS.2447.
- Water + Inosine -> Hypoxanthine + D-ribose in the cytosol. Inosine hydrolase (EC 3.2.2.8), encoded by ERR2221341.contigs.RAST.CDS.2447.
- ATP + GDP <-> ADP + GTP in the cytosol. Nucleoside-Diphosphate Kinase (ATP:GDP) (EC 2.7.4.6), encoded by ERR2221341.contigs.RAST.CDS.89.
- ATP + UDP <-> ADP + UTP in the cytosol. Nucleoside-Diphosphate Kinase (ATP:UDP) (EC 2.7.4.6), encoded by ERR2221341.contigs.RAST.CDS.89.
- ATP + Ammonium + UTP -> ADP + CTP + 2 proton + hydrogenphosphate in the cytosol. CTP Synthase (NH3) (EC 6.3.4.2), encoded by ERR2221341.contigs.RAST.CDS.1801.
- Cytidine + UTP -> CMP + proton + UDP in the cytosol. UTPcytidine 5-phosphotransferase (EC 2.7.1.48), encoded by ERR2221341.contigs.RAST.CDS.322.
- Reduced thioredoxin + UTP -> dUTP + Water + Oxidized thioredoxin in the cytosol. ribonucleoside-triphosphate reductase (UTP) (EC 1.17.4.2), encoded by ERR2221341.contigs.RAST.CDS.188.
- ATP + dUDP <-> ADP + dUTP in the cytosol. Nucleoside-Diphosphate Kinase (ATP:dUDP) (EC 2.7.4.6), encoded by ERR2221341.contigs.RAST.CDS.89.
- AMP + Water -> Adenosine + hydrogenphosphate in the cytosol. 5-Nucleotidase (AMP) (EC 3.1.3.5), encoded by ERR2221341.contigs.RAST.CDS.1120.
- GMP + Water -> Guanosine + hydrogenphosphate in the cytosol. 5-Nucleotidase (GMP) (EC 3.1.3.5), encoded by ERR2221341.contigs.RAST.CDS.1120.
- Guanosine + Water -> Guanine + D-ribose in the cytosol. Guanosine ribohydrolase (EC 3.2.2.1), encoded by ERR2221341.contigs.RAST.CDS.2447.
- ADP + Reduced thioredoxin -> dADP + Water + Oxidized thioredoxin in the cytosol. Ribonucleoside-Diphosphate Reductase (ADP) (EC 1.17.4.1), encoded by ERR2221341.contigs.RAST.CDS.1286 and ERR2221341.contigs.RAST.CDS.1285 and (ERR2221341.contigs.RAST.CDS.1287 or ERR2221341.contigs.RAST.CDS.2067).
- dATP + GMP <-> dADP + GDP in the cytosol. guanylate kinase (GMPdATP) (EC 2.7.4.8), encoded by ERR2221341.contigs.RAST.CDS.1489 or ERR2221341.contigs.RAST.CDS.917.
- ATP + dADP <-> ADP + dATP in the cytosol. Nucleoside-Diphosphate Kinase (ATP:dADP) (EC 2.7.4.6), encoded by ERR2221341.contigs.RAST.CDS.89.
- ATP + dAMP(2-) <-> ADP + dADP in the cytosol. ATP:AMP Phosphotransferase Ec:2.7.4.11, encoded by ERR2221341.contigs.RAST.CDS.1011.
- GDP + Reduced thioredoxin -> dGDP + Water + Oxidized thioredoxin in the cytosol. Ribonucleoside-Diphosphate Reductase (GDP) (EC 1.17.4.1), encoded by ERR2221341.contigs.RAST.CDS.1285 and (ERR2221341.contigs.RAST.CDS.2067 or ERR2221341.contigs.RAST.CDS.1287) and ERR2221341.contigs.RAST.CDS.1286.
- ATP + dGMP <-> ADP + dGDP in the cytosol. Deoxyguanylate Kinase (dGMP:ATP) (EC 2.7.4.12, 2.7.4.13, 2.7.4.8), encoded by ERR2221341.contigs.RAST.CDS.917 or ERR2221341.contigs.RAST.CDS.1489.
- ATP + dGDP <-> ADP + dGTP in the cytosol. Nucleoside-Diphosphate Kinase (ATP:dGDP) (EC 2.7.4.6), encoded by ERR2221341.contigs.RAST.CDS.89.
- Reduced thioredoxin + UDP -> dUDP + Water + Oxidized thioredoxin in the cytosol. Ribonucleoside-Diphosphate Reductase (UDP) (EC 1.17.4.1), encoded by ERR2221341.contigs.RAST.CDS.1285 and (ERR2221341.contigs.RAST.CDS.2067 or ERR2221341.contigs.RAST.CDS.1287) and ERR2221341.contigs.RAST.CDS.1286.
- ATP + Reduced thioredoxin -> dATP + Water + Oxidized thioredoxin in the cytosol. ribonucleoside-triphosphate reductase (ATP) (EC 1.17.4.2), encoded by ERR2221341.contigs.RAST.CDS.188.
- GTP + Reduced thioredoxin -> dGTP + Water + Oxidized thioredoxin in the cytosol. ribonucleoside-triphosphate reductase (GTP) (EC 1.17.4.2), encoded by ERR2221341.contigs.RAST.CDS.188.
- ATP + Thymidine -> ADP + dTMP + proton in the cytosol. Thymidine Kinase (ATP:Thymidine) (EC 2.7.1.145, 2.7.1.21), encoded by ERR2221341.contigs.RAST.CDS.1526.
- ATP + UMP -> ADP + UDP in the cytosol. uridylate kinase (UMP) (EC 2.7.4.22), no gene assigned.
- Cytidine + ITP(3-) -> CMP + proton + IDP(3-) in the cytosol. ITPcytidine 5-phosphotransferase (EC 2.7.4.14), encoded by ERR2221341.contigs.RAST.CDS.2124.
- ATP + IDP(3-) <-> ADP + ITP(3-) in the cytosol. Nucleoside-Diphosphate Kinase (ATP:IDP) (EC 2.7.4.6), encoded by ERR2221341.contigs.RAST.CDS.89.
- 2-deoxyadenosine + Water + proton -> Deoxyinosine + Ammonium in the cytosol. Deoxyadenosine Deaminase (EC 3.5.4.4), encoded by ERR2221341.contigs.RAST.CDS.1061.
- ATP + 2-deoxyadenosine -> ADP + dAMP(2-) + proton in the cytosol. Deoxyadenosine Kinase (EC 2.7.1.145, 2.7.1.74, 2.7.1.76), encoded by ERR2221341.contigs.RAST.CDS.17 and ERR2221341.contigs.RAST.CDS.17.
- dAMP(2-) + Water -> 2-deoxyadenosine + hydrogenphosphate in the cytosol. 5-Nucleotidase (dAMP) (EC 3.1.3.5, 3.1.3.89), encoded by ERR2221341.contigs.RAST.CDS.1120.
- dGMP + Water -> Deoxyguanosine + hydrogenphosphate in the cytosol. 5-Nucleotidase (dGMP) (EC 3.1.3.5, 3.1.3.89), encoded by ERR2221341.contigs.RAST.CDS.1120.
- ATP + Deoxyguanosine -> ADP + dGMP + proton in the cytosol. ATP:Deoxyguanosine 5-Phosphotransferase (EC 2.7.1.113), encoded by ERR2221341.contigs.RAST.CDS.17 and ERR2221341.contigs.RAST.CDS.17.